Pyrimidine salvage in Runella slithyformis DSM 19594

Genome GCF_000218895.1 (Bacteroidota); 6 of 11 orthologous groups present.

- Upp, Uracil phosphoribosyltransferase (COG0035; EC 2.4.2.9): RUNSL_RS06500 (WP_041342405.1, 214 aa)
- PyrR, Uracil phosphoribosyltransferase (COG2065; EC 2.4.2.9): RUNSL_RS16500 (WP_013929039.1, 177 aa), RUNSL_RS22360 (WP_013930172.1, 165 aa)
- Udk, Uridine kinase (COG0572; EC 2.7.1.48): RUNSL_RS08635 (WP_013927491.1, 171 aa), RUNSL_RS09195 (WP_013927599.1, 206 aa)
- NrdB, Ribonucleotide reductase beta subunit (COG0208; EC 1.17.4.1): RUNSL_RS00810 (WP_013925944.1, 331 aa)
- NrdA, Ribonucleotide reductase alpha subunit (COG0209; EC 1.17.4.1): RUNSL_RS05100 (WP_013926774.1, 815 aa)
- Tdk, Thymidine kinase (COG1435; EC 2.7.1.21): RUNSL_RS04490 (WP_013926660.1, 195 aa)
Not found in this genome: Cdd (COG0295), SsnA (COG0402), DeoA (COG0213), Udp (COG2820), URH1 (COG1957)
